One subsystem of EMBL GEMs Legionella shakespearei DSM 23087, a genome-scale metabolic model of Legionella shakespearei DSM 23087: 8 reactions and 3 genes.
The model file names no subsystems; reactions are grouped by the subsystem or pathway that their identifiers have in BiGG, VMH, KEGG or MetaCyc, so a group may be only a fragment of its pathway.

1. 3-hydroxyisobutyryl-CoA hydrolase, EC 3.1.2.4
   H2O + (S)-3-Hydroxyisobutyryl-CoA => CoA + H+ + 3-Hydroxy-2-methylpropanoate  (cytosol)

2. 3-hydroxyisobutyrate dehydrogenase, EC 1.1.1.35
   NAD+ + 3-Hydroxy-2-methylpropanoate => H+ + NADH + (S)-Methylmalonate semialdehyde  (cytosol)
   Genes: WP_018577922.1

3. Acyl CoA dehydrogenase  isobutyryl CoA, EC 1.3.99.2
   O2 + 2 Isobutyryl-CoA => 2 H2O + 2 2-Methylprop-2-enoyl-CoA  (cytosol)

4. Isoleucine transaminase, EC 2.6.1.42
   2-Oxoglutarate + L-Isoleucine <=> (S)-3-Methyl-2-oxopentanoate + L-Glutamate  (cytosol)
   Genes: WP_018577709.1

5. Leucine transaminase, EC 2.6.1.67
   2-Oxoglutarate + L-Leucine <=> 4-Methyl-2-oxopentanoate + L-Glutamate  (cytosol)
   Genes: WP_018577709.1

6. L leucine dehydrogenase, EC 1.4.1.9
   H2O + L-Leucine + NAD+ <=> 4-Methyl-2-oxopentanoate + H+ + NADH + Ammonium  (cytosol)
   Genes: WP_018577291.1

7. Valine transaminase, EC 2.6.1.6
   2-Oxoglutarate + L-Valine <=> 3-Methyl-2-oxobutanoate + L-Glutamate  (cytosol)
   Genes: WP_018577709.1

8. Valine dehydrogenase, EC 1.4.1.23, 1.4.1.9
   H2O + NAD+ + L-Valine <=> 3-Methyl-2-oxobutanoate + H+ + NADH + Ammonium  (cytosol)
   Genes: WP_018577291.1

Genes: WP_018577922.1, WP_018577709.1, WP_018577291.1

Subsystem: Valine, leucine, and isoleucine metabolism